Organism: Solimonas fluminis. Proteins placed by automatic annotation (unreviewed entries).

Sub-pathway: 7,8-dihydroneopterin triphosphate from GTP
Step 1 of 1: GTP cyclohydrolase I (EC 3.5.4.16). Genes: folE (C3942_11660, A0A2S5TGS1), folE (C3942_04015, A0A2S5TIP0)
  GTP + H2O = 7,8-dihydroneopterin 3'-triphosphate + formate + H(+) [RHEA:17473]

Pathway: 7,8-dihydroneopterin triphosphate biosynthesis (cofactor biosynthesis) in Solimonas fluminis.
